L-lysine degradation via saccharopine pathway in Staphylococcus pseudintermedius

Class: Amino-acid degradation. Proteins placed by automatic annotation (unreviewed entries).

Sub-pathway: glutaryl-CoA from L-lysine
Step 6 of 6: dihydrolipoyllysine-residue succinyltransferase (EC 2.3.1.61). Genes: sucB (EGV54_00875, A0A2P5JE51)
  N(6)-[(R)-dihydrolipoyl]-L-lysyl-[protein] + succinyl-CoA = N(6)-[(R)-S(8)-succinyldihydrolipoyl]-L-lysyl-[protein] + CoA [RHEA:15213]
